# Homologous recombination - Isoptericola halotolerans
KEGG pathway iha03440
Organism: Isoptericola halotolerans (Prokaryotes > Bacteria > Actinomycetota > Isoptericola)
Genes are placed on KEGG's reference pathway by orthology. The organism may not use every step.
Only part of this genome's gene assignments is listed here.
Class: Genetic Information Processing > Replication and repair

## Genes
- UQW22_16720: polyribonucleotide nucleotidyltransferase [K00962; EC 2.7.7.8]
- ruvC (UQW22_14170): crossover junction endodeoxyribonuclease RuvC [K01159; EC 3.1.21.10]
- dnaB (UQW22_05465): replicative DNA helicase [K02314; EC 5.6.2.3]
- dnaG (UQW22_12865): DNA primase [K02316; EC 2.7.7.101]
- polA (UQW22_15265): DNA polymerase I [K02335; EC 2.7.7.7]
- dnaE (UQW22_16320): DNA polymerase III subunit alpha [K02337; EC 2.7.7.7]
- dnaN (UQW22_05610): DNA polymerase III subunit beta [K02338; EC 2.7.7.7]
- ruvB (UQW22_14180): holliday junction DNA helicase RuvB [K03551; EC 5.6.2.4]
- recA (UQW22_16600): recombination protein RecA [K03553]
- recD (UQW22_02935): exodeoxyribonuclease V alpha subunit [K03581; EC 3.1.11.5]
- recC (UQW22_02925): exodeoxyribonuclease V gamma subunit [K03583; EC 3.1.11.5]
- recO (UQW22_12720): DNA repair protein RecO (recombination protein O) [K03584]
- recF (UQW22_05620): DNA replication and repair protein RecF [K03629]
- recN (UQW22_16040): DNA repair protein RecN (Recombination protein N) [K03631]
